A KEGG organism pathway
Organism: Cottoperca gobio (Eukaryotes > Animals > Fishes > other Teleostei)
Derived from the reference map by orthology, which does not show that the pathway is active here.

Reaction sequence 1:
1. Propanoyl-CoA => (S)-Methylmalonyl-CoA. ATP + Propanoyl-CoA + HCO3- <=> ADP + Orthophosphate + (S)-Methylmalonyl-CoA (R01859, EC 6.4.1.3). Catalysed by propionyl-CoA carboxylase alpha subunit: pcca (115019700); propionyl-CoA carboxylase beta subunit: pccb (115027143).
2. (S)-Methylmalonyl-CoA <=> (R)-Methylmalonyl-CoA. (R)-Methylmalonyl-CoA <=> (S)-Methylmalonyl-CoA (R02765, EC 5.1.99.1). Catalysed by methylmalonyl-CoA/ethylmalonyl-CoA epimerase: mcee (115006324).
3. (R)-Methylmalonyl-CoA <=> Succinyl-CoA (R00833, EC 5.4.99.2). Catalysed by methylmalonyl-CoA mutase: mmut (115003843).

Reaction sequence 2 (genes listed for only part of it):
1. Propanoyl-CoA <=> Propenoyl-CoA. Propanoyl-CoA + Oxygen <=> Propenoyl-CoA + Hydrogen peroxide (R12356, EC 1.3.3.6). Catalysed by acyl-CoA oxidase: acox1 (115006774), acox3 (115023936).
2. Propenoyl-CoA <=> 3-Hydroxypropionyl-CoA. 3-Hydroxypropionyl-CoA <=> Propenoyl-CoA + H2O (R03045, EC 4.2.1.17). Catalysed by enoyl-CoA hydratase: echs1 (115019964); enoyl-CoA hydratase / 3-hydroxyacyl-CoA dehydrogenase / 3,2-trans-enoyl-CoA isomerase: ehhadh (115025945); enoyl-CoA hydratase / long-chain 3-hydroxyacyl-CoA dehydrogenase: hadhab (115027323).
3. 3-Hydroxypropionyl-CoA => 3-Hydroxypropanoate. 3-Hydroxypropanoate + CoA <=> 3-Hydroxypropionyl-CoA + H2O (R03158, EC 3.1.2.4). Catalysed by 3-hydroxyisobutyryl-CoA hydrolase: hibch (115026826).
4. 3-Hydroxypropanoate <=> 3-Oxopropanoate. Reaction R01608. No gene is listed for this step.
5. 3-Oxopropanoate => Acetyl-CoA. 3-Oxopropanoate + CoA + NAD+ <=> Acetyl-CoA + CO2 + NADH + H+ (R00705, EC 1.2.1.18, 1.2.1.27). Catalysed by malonate-semialdehyde dehydrogenase (acetylating) / methylmalonate-semialdehyde dehydrogenase: 115003833, aldh6a1 (115027255). Alternatively: 3-Oxopropanoate + CoA + NADP+ <=> Acetyl-CoA + CO2 + NADPH + H+ (R00706, EC 1.2.1.18). Catalysed by malonate-semialdehyde dehydrogenase (acetylating) / methylmalonate-semialdehyde dehydrogenase: 115003833, aldh6a1.

Further reactions:
  Propanoyl-CoA <=> Propionyladenylate. Propionyladenylate + CoA <=> AMP + Propanoyl-CoA (R00926, EC 6.2.1.1, 6.2.1.17). Catalysed by acetyl-CoA synthetase: 115003462, 115010862, acss2l (115022506); propionyl-CoA synthetase: acss3 (115028170).
  Propionyladenylate <=> Propanoate. ATP + Propanoate <=> Diphosphate + Propionyladenylate (R01354, EC 6.2.1.1, 6.2.1.17). Catalysed by acetyl-CoA synthetase: 115003462, 115010862, acss2l; propionyl-CoA synthetase: acss3.
  Thiamin diphosphate + 2-Oxobutanoate => 2-(alpha-Hydroxypropyl)thiamine diphosphate. 2-Oxobutanoate + Thiamin diphosphate <=> 2-(alpha-Hydroxypropyl)thiamine diphosphate + CO2 (R10996, EC 1.2.4.4). Catalysed by 2-oxoisovalerate dehydrogenase E1 component subunit alpha: bckdha (115017474); 2-oxoisovalerate dehydrogenase E1 component subunit beta: bckdhb (115021755).
  2-(alpha-Hydroxypropyl)thiamine diphosphate + Enzyme N6-(lipoyl)lysine <=> Enzyme N6-(S-propyldihydrolipoyl)lysine + Thiamin diphosphate (R10997, EC 1.2.4.4). Catalysed by 2-oxoisovalerate dehydrogenase E1 component subunit alpha: bckdha; 2-oxoisovalerate dehydrogenase E1 component subunit beta: bckdhb.
  Enzyme N6-(dihydrolipoyl)lysine => Enzyme N6-(lipoyl)lysine. Enzyme N6-(dihydrolipoyl)lysine + NAD+ <=> Enzyme N6-(lipoyl)lysine + NADH + H+ (R07618, EC 1.8.1.4). Catalysed by dihydrolipoyl dehydrogenase: dld (115009572).
  beta-Alanine <=> 3-Oxopropanoate. beta-Alanine + 2-Oxoglutarate <=> 3-Oxopropanoate + L-Glutamate (R00908, EC 2.6.1.19). Catalysed by 4-aminobutyrate aminotransferase / (S)-3-amino-2-methylpropionate transaminase: abat (115012204).
  Acetyl-CoA => Malonyl-CoA. ATP + Acetyl-CoA + HCO3- <=> ADP + Orthophosphate + Malonyl-CoA (R00742, EC 6.4.1.2). Catalysed by acetyl-CoA carboxylase / biotin carboxylase 2: acacb (115012970); acetyl-CoA carboxylase / biotin carboxylase 1: acaca (115019451).
  Malonyl-CoA => Acetyl-CoA. Malonyl-CoA <=> Acetyl-CoA + CO2 (R00233, EC 4.1.1.9). Catalysed by malonyl-CoA decarboxylase: mlycd (115009985).
  (S)-Methylmalonyl-CoA => Propanoyl-CoA. (S)-Methylmalonyl-CoA <=> Propanoyl-CoA + CO2 (R00923, EC 4.1.1.-). Catalysed by ethylmalonyl-CoA/methylmalonyl-CoA decarboxylase: echdc1 (115021294).
  (S)-Methylmalonate semialdehyde => Propanoyl-CoA. (S)-Methylmalonate semialdehyde + CoA + NAD+ <=> Propanoyl-CoA + CO2 + NADH + H+ (R00935, EC 1.2.1.27). Catalysed by malonate-semialdehyde dehydrogenase (acetylating) / methylmalonate-semialdehyde dehydrogenase: 115003833, aldh6a1.
  Succinate <=> Succinyl-CoA. GTP + Succinate + CoA <=> GDP + Orthophosphate + Succinyl-CoA (R00432, EC 6.2.1.4). Catalysed by succinyl-CoA synthetase alpha subunit: suclg1 (115011188); succinyl-CoA synthetase beta subunit: 115005548, 115005553, 115008778.
  2-Hydroxybutanoic acid <=> 2-Oxobutanoate. 2-Hydroxybutanoic acid + NAD+ <=> 2-Oxobutanoate + NADH + H+ (R01000, EC 1.1.1.27). Catalysed by L-lactate dehydrogenase: ldha (115009533), 115009604, ldhba (115028438).

The pathway described above: Propanoate metabolism - Cottoperca gobio
KEGG pathway cgob00640
Class: Metabolism > Carbohydrate metabolism

Modules complete in this genome:
  Propanoyl-CoA metabolism, propanoyl-CoA => succinyl-CoA (M00741)
